Organism: Bradyrhizobium oligotrophicum S58. Proteins placed by automatic annotation (unreviewed entries).

Member: D-glycero-beta-D-manno-heptose-7-phosphate kinase (EC 2.7.1.167); D-glycero-beta-D-manno-heptose 1-phosphate adenylyltransferase (EC 2.7.7.70). Genes: hldE (S58_24890, M4ZQL1)
  D-glycero-beta-D-manno-heptose 7-phosphate + ATP = D-glycero-beta-D-manno-heptose 1,7-bisphosphate + ADP + H(+) [RHEA:27473]
  D-glycero-beta-D-manno-heptose 1-phosphate + ATP + H(+) = ADP-D-glycero-beta-D-manno-heptose + diphosphate [RHEA:27465]
Member: lipid IVA 3-deoxy-D-manno-octulosonic acid transferase (EC 2.4.99.12). Genes: S58_62830 (M4ZEI1)
  lipid IVA (E. coli) + CMP-3-deoxy-beta-D-manno-octulosonate = alpha-Kdo-(2->6)-lipid IVA (E. coli) + CMP + H(+) [RHEA:28066]

Pathway: LPS core biosynthesis (bacterial outer membrane biogenesis) in Bradyrhizobium oligotrophicum S58.
